A KEGG organism pathway
Organism: Leptotrichia wadei (Prokaryotes > Bacteria > Fusobacteriota > Leptotrichia)
Derived from the reference map by orthology, which does not show that the pathway is active here.
Only part of this genome's gene assignments is listed here.

Genes:
JCM16777_0120: serine O-acetyltransferase [K00640; EC 2.3.1.30]

Name of this pathway: Exopolysaccharide biosynthesis - Leptotrichia wadei
KEGG pathway lwd00543
Class: Metabolism > Glycan biosynthesis and metabolism
